One subsystem of EMBL GEMs Marinomonas fungiae JCM 18476, a genome-scale metabolic model of Marinomonas fungiae JCM 18476: 3 reactions and 4 genes.
The model file names no subsystems; reactions are grouped by the subsystem or pathway that their identifiers have in BiGG, VMH, KEGG or MetaCyc, so a group may be only a fragment of its pathway.

- Glycolate + O2 → Glyoxylate + Hydrogen peroxide in the cytosol. Glycolate oxidase (EC 1.1.3.15), encoded by WP_055462401.1.
- Glyoxylate + H2O + NAD+ → 2 H+ + NADH + Oxalate in the cytosol. Glyoxylate oxidase, encoded by WP_055462991.1 or WP_055463104.1.
- Glycine + H2O + O2 → Glyoxylate + Hydrogen peroxide + Ammonium in the cytosol. Glycine oxidase (EC 1.4.3.19, 1.4.3.3), encoded by WP_055463111.1.

Subsystem: Glyoxylate and dicarboxylate metabolism